L-proline biosynthesis in Alkalihalophilus marmarensis DSM 21297

Class: Amino-acid biosynthesis. Proteins placed by automatic annotation (unreviewed entries).

Sub-pathway: L-glutamate 5-semialdehyde from L-glutamate
Step 1 of 2: glutamate 5-kinase (EC 2.7.2.11). Genes: proB (A33I_11045, U6SSW0), proB (A33I_06075, U6SUY7)
  L-glutamate + ATP = L-glutamyl 5-phosphate + ADP [RHEA:14877]
Step 2 of 2: glutamate-5-semialdehyde dehydrogenase (EC 1.2.1.41). Genes: proA (A33I_11050, U6SQS7), proA (A33I_06070, U6SU88)
  L-glutamate 5-semialdehyde + phosphate + NADP(+) = L-glutamyl 5-phosphate + NADPH + H(+) [RHEA:19541]

Sub-pathway: L-glutamate 5-semialdehyde from L-ornithine
Step 1 of 1: ornithine aminotransferase (EC 2.6.1.13). Genes: rocD (A33I_15220, U6SME1)
  a 2-oxocarboxylate + L-ornithine = L-glutamate 5-semialdehyde + an L-alpha-amino acid [RHEA:13877]

Sub-pathway: L-proline from L-glutamate 5-semialdehyde
Step 1 of 1: pyrroline-5-carboxylate reductase (EC 1.5.1.2). Genes: proC (A33I_11040, U6SS39)
  L-proline + NAD(+) = (S)-1-pyrroline-5-carboxylate + NADH + 2 H(+) [RHEA:14105]
  L-proline + NADP(+) = (S)-1-pyrroline-5-carboxylate + NADPH + 2 H(+) [RHEA:14109]
Step 1 of 1: pyrroline-5-carboxylate reductase (EC 1.5.1.2). Genes: proC (A33I_02330, U6SKQ8), proC (A33I_06065, U6SRX9), proC (A33I_04895, U6STH9)
  L-proline + NADP(+) = (S)-1-pyrroline-5-carboxylate + NADPH + 2 H(+) [RHEA:14109]
  L-proline + NAD(+) = (S)-1-pyrroline-5-carboxylate + NADH + 2 H(+) [RHEA:14105]
